Galactose metabolism in Orlajensenia leifsoniae

Class: Carbohydrate metabolism. Proteins placed by automatic annotation (unreviewed entries).

Member: UDP-glucose--hexose-1-phosphate uridylyltransferase (EC 2.7.7.12). Genes: galT (E4M00_02030, A0A4Y9R9H5)
  alpha-D-galactose 1-phosphate + UDP-alpha-D-glucose = alpha-D-glucose 1-phosphate + UDP-alpha-D-galactose [RHEA:13989]
Member: UDP-glucose 4-epimerase (EC 5.1.3.2). Genes: galE (E4M00_14335, A0A4Y9QZ76), galE (E4M00_05885, A0A4Y9R6E3)
  UDP-alpha-D-glucose = UDP-alpha-D-galactose [RHEA:22168]
